EMBL GEMs Clostridium autoethanogenum DSM 10061: Wood Ljungadhl Pathway
Organism: Clostridium autoethanogenum DSM 10061
4 reactions and 6 genes.
The model file names no subsystems; reactions are grouped by the subsystem or pathway that their identifiers have in BiGG, VMH, KEGG or MetaCyc, so a group may be only a fragment of its pathway.

reaction | equation | compartment | EC | gene rule | PMID
CODH/Acetyl-CoA synthase (Wood-Ljundahl) | CO2 + CoA + H+ + Ferredoxin (reduced form 4:2) + Methylcorrinoid iron sulfur protein -> Acetyl-CoA + H2O + Ferredoxin (oxidized form 4:2) + Corrinoid Iron sulfur protein | cytosol | - | - | -
Methyltetrahydrofolate:corrinoid/iron-sulfur protein methyltransferase (MeTr) | 5-Methyltetrahydrofolate + Corrinoid Iron sulfur protein <-> 5,6,7,8-Tetrahydrofolate + Methylcorrinoid iron sulfur protein | cytosol | - | WP_013240360.1 | -
5,10-methylenetetrahydrofolate reductase (Ferredoxin) Electron bifurcating | H+ + 5,10-Methylenetetrahydrofolate + 2 NADH + Ferredoxin (oxidized form 4:2) <-> 5-Methyltetrahydrofolate + 2 NAD+ + Ferredoxin (reduced form 4:2) | cytosol | - | WP_013240366.1 and WP_023162343.1 | -
Formate Dehydrogenase(Ferredoxin dependent) | CO2 + H+ + Ferredoxin (reduced form 4:2) -> Formate + Ferredoxin (oxidized form 4:2) | cytosol | - | WP_023162945.1 or WP_081650143.1 or WP_081650146.1 | -

Genes: WP_023162945.1, WP_081650143.1, WP_081650146.1, WP_013240360.1, WP_013240366.1, WP_023162343.1